FMN biosynthesis in Gloeothece citriformis PCC 7424

Class: Cofactor biosynthesis. Proteins placed by automatic annotation (unreviewed entries).

Sub-pathway: FMN from riboflavin (ATP route)
Step 1 of 1: riboflavin kinase (EC 2.7.1.26); FAD synthase (EC 2.7.7.2). Genes: PCC7424_4028 (B7KL30)
  riboflavin + ATP = FMN + ADP + H(+) [RHEA:14357]
  FMN + ATP + H(+) = FAD + diphosphate [RHEA:17237]
